Organism: Photobacterium aquae. Proteins placed by automatic annotation (unreviewed entries).

Sub-pathway: dTMP from thymine
Step 1 of 2: thymidine phosphorylase (EC 2.4.2.4); pyrimidine-nucleoside phosphorylase (EC 2.4.2.2). Genes: deoA (ABT56_15125, A0A0J1JQE1)
  thymidine + phosphate = 2-deoxy-alpha-D-ribose 1-phosphate + thymine [RHEA:16037]

Pathway: dTMP biosynthesis via salvage pathway (pyrimidine metabolism) in Photobacterium aquae.
